# ErbB signaling pathway - Bufo gargarizans (Asiatic toad)
KEGG pathway bgar04012
Organism: Bufo gargarizans (Asiatic toad) (Eukaryotes > Animals > Amphibians > Anura)
The steps and any description are KEGG's general ones. This genome's genes are matched to them by orthology.
Class: Environmental Information Processing > Signal transduction

The ErbB family of receptor tyrosine kinases (RTKs) couples binding of extracellular growth factor ligands to intracellular signaling pathways regulating diverse biologic responses, including proliferation, differentiation, cell motility, and survival. Ligand binding to the four closely related members of this RTK family -epidermal growth factor receptor (EGFR, also known as ErbB-1 or HER1), ErbB-2 (HER2), ErbB-3 (HER3), and ErbB-4 (HER4)-induces the formation of receptor homo- and heterodimers and the activation of the intrinsic kinase domain, resulting in phosphorylation on specific tyrosine residues (pY) within the cytoplasmic tail. Signaling effectors containing binding pockets for pY-containing peptides are recruited to activated receptors and induce the various signaling pathways. The Shc- and/or Grb2-activated mitogen-activated protein kinase (MAPK) pathway is a common target downstream of all ErbB receptors. Similarly, the phosphatidylinositol-3-kinase (PI-3K) pathway is directly or indirectly activated by most ErbBs. Several cytoplasmic docking proteins appear to be recruited by specific ErbB receptors and less exploited by others. These include the adaptors Crk, Nck, the phospholipase C gamma (PLCgamma), the intracellular tyrosine kinase Src, or the Cbl E3 ubiquitin protein ligase.

Interactions and regulation (reference wiring, genes placed by orthology):
* EGF activates EGFR.
* EGFR activates PLCG1, 122941072 [STAT5B], CRK/CRKL and SHC2/SHC3/SHC4 by phosphorylation.
* EGFR activates SRC/122922328 [SRC] and GRB2.
* PLCG1 is linked to CAMK2B group (CAMK2B, CAMK2A, CAMK2G, CAMK2D) via D-myo-Inositol 1,4,5-trisphosphate.
* PLCG1 is linked to PRKCB/PRKCG/122923186 [PRKCA] via Diacylglycerol.
* SRC/122922328 [SRC] activates PTK2 by phosphorylation.
* CRK/CRKL activates ABL2/122919939 [ABL1]/122919940 [ABL1].
* SHC2/SHC3/SHC4 activates GRB2.
* GRB2 activates SOS2/SOS1.
* SOS2/SOS1 activates HRAS group (HRAS, KRAS, NRAS, 122928630 [KRAS]).
* HRAS group activates BRAF group (BRAF, RAF1, ARAF, 122922903 [ARAF]).
* BRAF group activates MAP2K1/MAP2K2 by phosphorylation.
* MAP2K1/MAP2K2 activates MAPK1/122930454 [ERK] by phosphorylation.
* MAPK1/122930454 [ERK] activates ELK1 by phosphorylation.
* GRB2 activates GAB1.
* GAB1 activates PIK3CD group (PIK3CD, PIK3CB, PIK3CA, PIK3R1, PIK3R2).
* PIK3CD group is linked to AKT1/122946254 [AKT] via Phosphatidylinositol-3,4,5-trisphosphate.
* AKT1/122946254 [AKT] activates MTOR/122923533 [MTOR] by phosphorylation.
* AKT1/122946254 [AKT] inhibits BAD/122921928 [BAD], 122923432 [GSK3B], CDKN1B and CDKN1A by phosphorylation.
* MTOR/122923533 [MTOR] activates RPS6KB1/RPS6KB2 by phosphorylation.
* EGFR activates PLCG1, CBL/CBLB, 122941072 [STAT5B] and CRK/CRKL by phosphorylation.
* EGFR activates SRC/122922328 [SRC] and GRB2.
* EGFR acts indirectly on NCK1/NCK2.
* NCK1/NCK2 activates PAK1 group (PAK1, PAK2, PAK3, PAK4, PAK5, 122922031 [PAK6]).
* PAK1 group acts indirectly on MAP2K4/MAP2K7.
* MAP2K4/MAP2K7 activates MAPK10/MAPK8 by phosphorylation.
* MAPK10/MAPK8 activates JUN and ELK1 by phosphorylation.
* TGFA/122944437 [TGFA] activates EGFR.
* AREG activates EGFR.
* BTC activates EGFR and ERBB4.
* ERBB4 activates SHC2/SHC3/SHC4 by phosphorylation.
* ERBB4 activates GRB2 and PIK3CD group.
* ERBB4 activates 122941072 [STAT5B] by phosphorylation.
* HBEGF activates EGFR and ERBB4.
* EREG activates EGFR and ERBB4.
* ERBB2 activates SHC2/SHC3/SHC4 by phosphorylation.
* ERBB2 activates GRB2.
* NRG1 activates ERBB3 and ERBB4.
* ERBB3 activates PIK3CD group.
* The complex of ERBB3 + ERBB2 activates SHC2/SHC3/SHC4 by phosphorylation.
* The complex of ERBB3 + ERBB2 activates GRB2.
* NRG3 activates ERBB4.
* NRG4 activates ERBB4.
* The complex of ERBB4 + ERBB2 activates SHC2/SHC3/SHC4 by phosphorylation.
* The complex of ERBB4 + ERBB2 activates GRB2 and PIK3CD group.

Genes:
* PIK3CD (122928806): phosphatidylinositol 4,5-bisphosphate 3-kinase catalytic subunit delta isoform [K00922; EC 2.7.1.153]
* PIK3CB (122934079): phosphatidylinositol 4,5-bisphosphate 3-kinase catalytic subunit beta isoform isoform X1 [K00922; EC 2.7.1.153]
* PIK3CA (122934155): phosphatidylinositol 4,5-bisphosphate 3-kinase catalytic subunit alpha isoform [K00922; EC 2.7.1.153]
* PLCG1 (122940991): 1-phosphatidylinositol 4,5-bisphosphate phosphodiesterase gamma-1 isoform X1 [K01116; EC 3.1.4.11]
* BAD (122920050): bcl2-associated agonist of cell death [K02158]
* 122921928: bcl2-associated agonist of cell death-like [K02158]
* PIK3R1 (122924744): phosphatidylinositol 3-kinase regulatory subunit alpha isoform X1 [K02649]
* PIK3R2 (122946211): phosphatidylinositol 3-kinase regulatory subunit beta [K02649]
* 122923186: protein kinase C alpha type isoform X1 [K02677; EC 2.7.11.13]
* HRAS (122920728): GTPase HRas isoform X1 [K02833]
* 122923432: glycogen synthase kinase-3 beta isoform X1 [K03083; EC 2.7.11.26]
* SOS2 (122922238): son of sevenless homolog 2 isoform X1 [K03099]
* SOS1 (122934359): son of sevenless homolog 1 [K03099]
* EGF (122946843): pro-epidermal growth factor [K04357]
* EGFR (122939241): epidermal growth factor receptor [K04361; EC 2.7.10.1]
* GRB2 (122941198): growth factor receptor-bound protein 2 isoform X1 [K04364]
* BRAF (122921602): serine/threonine-protein kinase B-raf isoform X1 [K04365; EC 2.7.11.1]
* RAF1 (122943150): RAF proto-oncogene serine/threonine-protein kinase isoform X1 [K04366; EC 2.7.11.1]
* MAP2K1 (122929542): dual specificity mitogen-activated protein kinase kinase 1 [K04368; EC 2.7.12.2]
* MAP2K2 (122929119): dual specificity mitogen-activated protein kinase kinase 2 [K04369; EC 2.7.12.2]
* MAPK1 (122924457): mitogen-activated protein kinase 1 [K04371; EC 2.7.11.24]
* 122930454: mitogen-activated protein kinase 1 [K04371; EC 2.7.11.24]
* ELK1 (122946082): ETS domain-containing protein Elk-1 [K04375]
* PAK1 (122931346): serine/threonine-protein kinase PAK 1 [K04409; EC 2.7.11.1]
* PAK2 (122933991): serine/threonine-protein kinase PAK 2 isoform X1 [K04410; EC 2.7.11.1]
* MAP2K4 (122924109): dual specificity mitogen-activated protein kinase kinase 4 [K04430; EC 2.7.12.2]
* MAP2K7 (122927344): dual specificity mitogen-activated protein kinase kinase 7 isoform X1 [K04431; EC 2.7.12.2]
* CRK (122922790): adapter molecule crk isoform X1 [K04438]
* CRKL (122934259): crk-like protein [K04438]
* MAPK10 (122926653): mitogen-activated protein kinase 10 isoform X1 [K04440; EC 2.7.11.24]
* MAPK8 (122942594): mitogen-activated protein kinase 8 isoform X1 [K04440; EC 2.7.11.24]
* JUN (122943208): transcription factor AP-1 [K04448]
* AKT1 (122921719): RAC-alpha serine/threonine-protein kinase isoform X1 [K04456; EC 2.7.11.1]
* 122946254: RAC-beta serine/threonine-protein kinase A [K04456; EC 2.7.11.1]
* CAMK2B (122927375): calcium/calmodulin-dependent protein kinase type II subunit beta isoform X1 [K04515; EC 2.7.11.17]
* CAMK2A (122928362): calcium/calmodulin-dependent protein kinase type II subunit alpha [K04515; EC 2.7.11.17]
* CAMK2G (122939966): calcium/calmodulin-dependent protein kinase type II subunit gamma isoform X1 [K04515; EC 2.7.11.17]
* CAMK2D (122943504): calcium/calmodulin-dependent protein kinase type II subunit delta isoform X1 [K04515; EC 2.7.11.17]
* RPS6KB1 (122932092): ribosomal protein S6 kinase beta-1 [K04688; EC 2.7.11.1]
* RPS6KB2 (122941614): ribosomal protein S6 kinase beta-2 [K04688; EC 2.7.11.1]
* CBL (122928985): E3 ubiquitin-protein ligase CBL [K04707; EC 2.3.2.27]
* ERBB2 (122940045): receptor tyrosine-protein kinase erbB-2 [K05083; EC 2.7.10.1]
* ERBB3 (122930772): receptor tyrosine-protein kinase erbB-3 [K05084; EC 2.7.10.1]
* ERBB4 (122944375): receptor tyrosine-protein kinase erbB-4 isoform X1 [K05085; EC 2.7.10.1]
* NRG1 (122945921): neuregulin 1 [K05455]
* NRG3 (122941086): neuregulin 3 [K05457]
* NRG4 (122929730): neuregulin 4 [K05458]
* 122922328: tyrosine-protein kinase Src-2 [K05704; EC 2.7.10.2]
* SRC (122940461): proto-oncogene tyrosine-protein kinase Src isoform X1 [K05704; EC 2.7.10.2]
* PTK2 (122937761): focal adhesion kinase 1 isoform X1 [K05725; EC 2.7.10.2]
* PAK3 (122919698): serine/threonine-protein kinase PAK 3 [K05733; EC 2.7.11.1]
* PAK4 (122946242): serine/threonine-protein kinase PAK 4 isoform X1 [K05734; EC 2.7.11.1]
* 122922031: serine/threonine-protein kinase PAK 6-like [K05735; EC 2.7.11.1]
* PAK5 (122934429): serine/threonine-protein kinase PAK 5 isoform X1 [K05736; EC 2.7.11.1]
* 122919939: tyrosine-protein kinase ABL1-like isoform X1 [K06619; EC 2.7.10.2]
* 122919940: tyrosine-protein kinase ABL1-like isoform X1 [K06619; EC 2.7.10.2]
* CDKN1B (122928509): cyclin-dependent kinase inhibitor 1B [K06624]
* CDKN1A (122930287): cyclin-dependent kinase inhibitor 1A [K06625]
* 122923533: serine/threonine-protein kinase mTOR-like [K07203; EC 2.7.11.1]
* MTOR (122928831): LOW QUALITY PROTEIN: serine/threonine-protein kinase mTOR [K07203; EC 2.7.11.1]
* NCK1 (122934320): NCK adaptor protein 1 [K07365]
* KRAS (122928462): GTPase KRas isoform X1 [K07827]
* 122928630: GTPase HRas-like [K07827]
* NRAS (122933471): GTPase NRas isoform X1 [K07828]
* HBEGF (122926419): heparin-binding EGF-like growth factor [K08523]
* TGFA (122929514): transforming growth factor, alpha [K08774]
* 122944437: transforming growth factor, alpha [K08774]
* 122922903: serine/threonine-protein kinase A-Raf-like [K08845; EC 2.7.11.1]
* ARAF (122946066): serine/threonine-protein kinase A-Raf isoform X1 [K08845; EC 2.7.11.1]
* ABL2 (122943435): tyrosine-protein kinase ABL2 isoform X1 [K08887; EC 2.7.10.2]
* GAB1 (122943098): GRB2-associated-binding protein 1 isoform X1 [K09593]
* AREG (122925826): amphiregulin [K09782]
* BTC (122925817): betacellulin [K09783]
* EREG (122944639): epiregulin [K09784]
* 122941072: signal transducer and activator of transcription 5B [K11224]
* SHC2 (122930875): SHC-transforming protein 2 [K17447]
* SHC3 (122932862): SHC-transforming protein 3 [K17448]
* SHC4 (122927622): SHC-transforming protein 4 [K17449]
* PRKCB (122945749): protein kinase C beta type isoform X1 [K19662; EC 2.7.11.13]
* PRKCG (122926643): protein kinase C gamma type [K19663; EC 2.7.11.13]
* NCK2 (122931893): NCK adaptor protein 2 [K19862]
* CBLB (122931241): E3 ubiquitin-protein ligase CBL-B isoform X1 [K22517; EC 2.3.2.27]
